Protein neddylation in Choanephora cucurbitarum

Class: Protein modification. Proteins placed by automatic annotation (unreviewed entries).

Other members. Genes: nae1 (A0J61_08950, A0A1C7N1M0), uba3 (A0J61_04863, A0A1C7NDD9)
